One subsystem of 10089 (GEMsforTrophicLevels), a genome-scale metabolic model of Mus caroli: 16 reactions and 8 genes.

1. HMR_1535, EC 1.3.1.72
   H+ + lanosterol + NADPH → 24,25-dihydrolanosterol + NADP+  (cytosol)
   Genes: Dhcr24

2. Sterol 14Alpha-Demethylase, EC 1.14.13.70
   24,25-dihydrolanosterol + H+ + NADPH + O2 → 4,4-dimethyl-14alpha-hydroxymethyl-5alpha-cholesta-8-en-3beta-ol + H2O + NADP+  (cytosol)
   Genes: MGP_CAROLIEiJ_G0026940

3. Sterol 14Alpha-Demethylase, EC 1.14.13.70
   4,4-dimethyl-14alpha-hydroxymethyl-5alpha-cholesta-8-en-3beta-ol + H+ + NADPH + O2 → 4,4-dimethyl-14alpha-formyl-5alpha-cholesta-8-en-3beta-ol + 2 H2O + NADP+  (cytosol)
   Genes: MGP_CAROLIEiJ_G0026940

4. Sterol 14Alpha-Demethylase, EC 1.14.13.70
   4,4-dimethyl-14alpha-formyl-5alpha-cholesta-8-en-3beta-ol + NADPH + O2 → 4,4-dimethyl-5alpha-cholesta-8,14-dien-3-beta-ol + formate + H2O + NADP+  (cytosol)
   Genes: MGP_CAROLIEiJ_G0026940

5. Delta14-Sterol Reductase, EC 1.3.1.70
   4,4-dimethyl-5alpha-cholesta-8,14-dien-3-beta-ol + H+ + NADPH → 4,4-dimethyl-5alpha-cholesta-8-en-3-beta-ol + NADP+  (cytosol)
   Genes: Lbr or Tm7sf2
   Evidence: PMID 11111101

6. Methylsterol Monooxygenase, EC 1.14.13.72
   4,4-dimethyl-5alpha-cholesta-8-en-3-beta-ol + H+ + NADPH + O2 → 4alpha-hydroxymethyl-4beta-methyl-5alpha-cholesta-8-en-3beta-ol + H2O + NADP+  (cytosol)
   Genes: Msmo1

7. Methylsterol Monooxygenase, EC 1.14.13.72
   4alpha-hydroxymethyl-4beta-methyl-5alpha-cholesta-8-en-3beta-ol + H+ + NADPH + O2 → 4alpha-formyl-4beta-methyl-5alpha-cholesta-8-en-3beta-ol + 2 H2O + NADP+  (cytosol)
   Genes: Msmo1

8. Methylsterol Monooxygenase, EC 1.14.13.72
   4alpha-formyl-4beta-methyl-5alpha-cholesta-8-en-3beta-ol + H+ + NADPH + O2 → 4alpha-carboxy-4beta-methyl-5alpha-cholesta-8-en-3beta-ol + H2O + NADP+  (cytosol)
   Genes: Msmo1

9. 3Beta-Hydroxysteroid-4Alpha-Carboxylate 3-Dehydrogenase (Decarboxylating), EC 1.1.1.170
   4alpha-carboxy-4beta-methyl-5alpha-cholesta-8-en-3beta-ol + NADP+ → 4alpha-methyl-5alpha-cholesta-8-en-3-one + CO2 + H+ + NADPH  (cytosol)
   Genes: Nsdhl

10. 3Beta-Hydroxysteroid 3-Dehydrogenase, EC 1.1.1.270
   4alpha-methyl-5alpha-cholesta-8-en-3-one + H+ + NADPH → 4alpha-methyl-cholesta-8-enol + NADP+  (cytosol)
   Genes: Hsd17b7

11. Methylsterol Monooxygenase, EC 1.14.13.72
   4alpha-methyl-cholesta-8-enol + H+ + NADPH + O2 → 4alpha-hydroxymethyl-5alpha-cholesta-8-en-3beta-ol + H2O + NADP+  (cytosol)
   Genes: Msmo1

12. Methylsterol Monooxygenase, EC 1.14.13.72
   4alpha-hydroxymethyl-5alpha-cholesta-8-en-3beta-ol + H+ + NADPH + O2 → 4alpha-formyl-5alpha-cholesta-8-en-3beta-ol + 2 H2O + NADP+  (cytosol)
   Genes: Msmo1

13. Methylsterol Monooxygenase, EC 1.14.13.72
   4alpha-formyl-5alpha-cholesta-8-en-3beta-ol + H+ + NADPH + O2 → 4alpha-carboxy-5alpha-cholesta-8-en-3beta-ol + H2O + NADP+  (cytosol)
   Genes: Msmo1

14. 3Beta-Hydroxysteroid-4Alpha-Carboxylate 3-Dehydrogenase (Decarboxylating), EC 1.1.1.170
   4alpha-carboxy-5alpha-cholesta-8-en-3beta-ol + NADP+ → 5alpha-cholesta-8-en-3-one + CO2 + H+ + NADPH  (cytosol)
   Genes: Nsdhl

15. 3Beta-Hydroxysteroid 3-Dehydrogenase, EC 1.1.1.270
   5alpha-cholesta-8-en-3-one + H+ + NADPH → cholestenol + NADP+  (cytosol)
   Genes: Hsd17b7

16. HMR_1553, EC 5.3.3.5
   cholestenol → lathosterol  (cytosol)
   Genes: Ebp
   Evidence: PMID 11111101, 12133002, 4475632, 5810070

Subsystem: Cholesterol biosynthesis 3 (Kandustch-Russell pathway)